AGORA2 Syntrophus aciditrophicus SB: Purine synthesis
Organism: Syntrophus aciditrophicus SB
11 reactions and 12 genes.

1. adenylsuccinate lyase (ADSL1r), EC 4.3.2.2
   N6-(1,2-Dicarboxyethyl)-AMP ⇌ AMP + Fumarate  (cytosol)
   Genes: SYN_RS05815
   Rhea 16856; KEGG R01083; MetaNetX MNXR95493

2. adenylosuccinate lyase (ADSL2r), EC 4.3.2.2
   (S)-2-[5-Amino-1-(5-phospho-D-ribosyl)imidazole-4-carboxamido]succinate ⇌ 5-Amino-1-(5-Phospho-D-ribosyl)imidazole-4-carboxamide + Fumarate  (cytosol)
   Genes: SYN_RS05815
   MetaNetX MNXR95494

3. Phosphoribosylaminoimidazolecarboxamide Formyltransferase (AICART), EC 2.1.2.3
   10-Formyltetrahydrofolate + 5-Amino-1-(5-Phospho-D-ribosyl)imidazole-4-carboxamide ⇌ 5-Formamido-1-(5-phospho-D-ribosyl)imidazole-4-carboxamide + 5,6,7,8-Tetrahydrofolate  (cytosol)
   Genes: SYN_RS03450 and SYN_RS03450
   Rhea 22195; KEGG R04560; MetaNetX MNXR95639

4. IMP Cyclohydrolase (IMPC), EC 2.1.2.3, 3.5.4.10
   H2O + IMP ⇌ 5-Formamido-1-(5-phospho-D-ribosyl)imidazole-4-carboxamide  (cytosol)
   Genes: SYN_RS03450 and SYN_RS03450
   Rhea 18448; KEGG R01127; MetaNetX MNXR100783

5. Glutamine Phosphoribosyldiphosphate Amidotransferase (GLUPRT), EC 2.4.2.14
   L-glutamine + H2O + 5-Phospho-alpha-D-ribose 1-diphosphate → L-glutamate + Diphosphate + 5-Phospho-beta-D-ribosylamine  (cytosol)
   Genes: SYN_RS07625 or SYN_RS14350
   Rhea 14908; KEGG R01072; MetaNetX MNXR100287

6. phosphoribosylglycinamide synthetase (PRAGS), EC 6.3.4.13
   ATP + Glycine + 5-Phospho-beta-D-ribosylamine → ADP + N1-(5-Phospho-D-ribosyl)glycinamide + H+ + phosphate  (cytosol)
   Genes: SYN_RS03455
   MetaNetX MNXR69784

7. phosphoribosylglycinamide formyltransferase, irreversible (GARFTi), EC 2.1.2.2
   10-Formyltetrahydrofolate + N1-(5-Phospho-D-ribosyl)glycinamide → N2-Formyl-N1-(5-phospho-D-ribosyl)glycinamide + H+ + 5,6,7,8-Tetrahydrofolate  (cytosol)
   Genes: SYN_RS07730
   MetaNetX MNXR2551

8. Phosphoribosylformylglycinamidine Synthase (PRFGS), EC 6.3.5.3
   ATP + N2-Formyl-N1-(5-phospho-D-ribosyl)glycinamide + L-glutamine + H2O → ADP + 2-(Formamido)-N1-(5-phospho-D-ribosyl)acetamidine + L-glutamate + H+ + phosphate  (cytosol)
   Genes: SYN_RS01735 and SYN_RS01740 and SYN_RS01735
   MetaNetX MNXR103165

9. phosphoribosylaminoimidazole synthase (PRAIS), EC 6.3.3.1
   ATP + 2-(Formamido)-N1-(5-phospho-D-ribosyl)acetamidine → ADP + 5-amino-1-(5-phospho-D-ribosyl)imidazole + 2 H+ + phosphate  (cytosol)
   Genes: SYN_RS07725
   MetaNetX MNXR103157

10. Phosphoribosylaminoimidazole carboxylase (AIRC4), EC 4.1.1.21
   5-amino-1-(5-phospho-D-ribosyl)imidazole + ATP + Bicarbonate → 5-amino-1-(5-phospho-D-ribosyl)imidazole-4-carboxylate + ADP + H+ + phosphate  (cytosol)
   Genes: SYN_RS03445 and unknown gene
   MetaNetX MNXR79878

11. phosphoribosylaminoimidazolesuccinocarboxamide synthase (PRASCSi), EC 6.3.2.6
   5-amino-1-(5-phospho-D-ribosyl)imidazole-4-carboxylate + L-aspartate + ATP → (S)-2-[5-Amino-1-(5-phospho-D-ribosyl)imidazole-4-carboxamido]succinate + ADP + H+ + phosphate  (cytosol)
   Genes: SYN_RS04495 or SYN_RS05435
   MetaNetX MNXR103158

Genes: SYN_RS05815, SYN_RS03450, SYN_RS03445, SYN_RS07730, SYN_RS07625, SYN_RS14350, SYN_RS03455, SYN_RS07725, SYN_RS04495, SYN_RS05435, SYN_RS01735, SYN_RS01740